MapMan bin: Lipid metabolism > fatty acid biosynthesis > citrate shuttle > MPC pyruvate carrier complex > component MPC2
Species: Zea mays
Database: MapMan bin assignment (PLAZA 5.0)
Identifier: 5.1.1.5.2
Parent bin: Lipid metabolism > fatty acid biosynthesis > citrate shuttle > MPC pyruvate carrier complex

Genes assigned to this bin (2):
- LOC100273562 (uncharacterized LOC100273562)
- LOC100285678 (uncharacterized LOC100285678)
